Purine nucleoside salvage in Meyerozyma guilliermondii ATCC 6260

Class: Purine metabolism. Proteins placed by automatic annotation (unreviewed entries).

Member: purine-nucleoside phosphorylase (EC 2.4.2.1). Genes: PGUG_02689 (A5DHD8)
  a purine D-ribonucleoside + phosphate = a purine nucleobase + alpha-D-ribose 1-phosphate [RHEA:19805]
